Acarbose and validamycin biosynthesis - Stenotrophomonas geniculata
KEGG pathway sgen00525
Organism: Stenotrophomonas geniculata (Prokaryotes > Bacteria > other Gammaproteobacteria > Stenotrophomonas)
Derived from the reference map by orthology, which does not show that the pathway is active here.
Class: Metabolism > Biosynthesis of other secondary metabolites

## Reactions
* D-Glucose 1-phosphate => dTDP-glucose. dTTP + D-Glucose 1-phosphate <=> Diphosphate + dTDP-glucose (R02328, EC 2.7.7.24). Catalysed by glucose-1-phosphate thymidylyltransferase: rfbA (RKE57_02400).
* dTDP-glucose => dTDP-4-oxo-6-deoxy-D-glucose. dTDP-glucose <=> dTDP-4-oxo-6-deoxy-D-glucose + H2O (R06513, EC 4.2.1.46). Catalysed by dTDP-glucose 4,6-dehydratase: rfbB (RKE57_02395).

## Compounds on the reference map, across all species
D-Glucose 1-phosphate; dTDP-glucose; dTDP-4-amino-4,6-dideoxy-D-glucose; Acarbose; dTDP-4-oxo-6-deoxy-D-glucose; Validamycin A; 2-epi-5-epi-Valiolone; 2-epi-5-epi-Valiolone 7-phosphate; 5-epi-Valiolone 7-phosphate; 5-epi-Valiolone; 2-Keto-5-epi-valiolone; Valienone; Valienone 7-phosphate; Salbostatin; Cetoniacytone A; Validoxylamine A; alpha-D-Sedoheptulopyranose 7-phosphate; Acarbose 7IV-phosphate; 5-epi-Valiolol 7-phosphate; 1-epi-Valienol 7-phosphate; 1,7-Diphospho-1-epi-valienol; NDP-1-epi-valienol 7-phosphate; dTDP-acarviose-7-phosphate; 1-epi-Valienol 1-phosphate; NDP-1-epi-valienol; Salbostatin 6'-phosphate; Validamine 7-phosphate; Validone 7-phosphate; Validoxylamine A 7'-phosphate; 2-Amino-5-epi-valiolone; 2-Aminovalienone; Cetoniacytone B; Validamycin B; Valienol 1-phosphate; GDP-valienol; Valienol 7-phosphate

## Related pathways
* Pentose phosphate pathway; Amino sugar and nucleotide sugar metabolism
